L-valine biosynthesis in Phormidesmis priestleyi ULC007

Class: Amino-acid biosynthesis. Proteins placed by automatic annotation (unreviewed entries).

Sub-pathway: L-valine from pyruvate
Step 1 of 4: acetolactate synthase (EC 2.2.1.6). Genes: C7B65_13720 (A0A2T1DEB8), ilvB (C7B65_12900, A0A2T1DF94)
  2 pyruvate + H(+) = (2S)-2-acetolactate + CO2 [RHEA:25249]
Step 2 of 4: ketol-acid reductoisomerase (NADP(+)) (EC 1.1.1.86); ketol-acid reductoisomerase [NAD(P)(+)] (EC 1.1.1.383). Genes: ilvC (C7B65_15245, A0A2T1DD88)
  (2R)-2,3-dihydroxy-3-methylbutanoate + NADP(+) = (2S)-2-acetolactate + NADPH + H(+) [RHEA:22068]
  (2R,3R)-2,3-dihydroxy-3-methylpentanoate + NADP(+) = (S)-2-ethyl-2-hydroxy-3-oxobutanoate + NADPH + H(+) [RHEA:13493]
Step 3 of 4: dihydroxy-acid dehydratase (EC 4.2.1.9). Genes: ilvD (C7B65_05090, A0A2T1DLE5)
  (2R)-2,3-dihydroxy-3-methylbutanoate = 3-methyl-2-oxobutanoate + H2O [RHEA:24809]
  (2R,3R)-2,3-dihydroxy-3-methylpentanoate = (S)-3-methyl-2-oxopentanoate + H2O [RHEA:27694]
Step 4 of 4: branched-chain-amino-acid transaminase (EC 2.6.1.42). Genes: ilvE (C7B65_09405, A0A2T1DHB8)
  L-leucine + 2-oxoglutarate = 4-methyl-2-oxopentanoate + L-glutamate [RHEA:18321]
  L-valine + 2-oxoglutarate = 3-methyl-2-oxobutanoate + L-glutamate [RHEA:24813]
  L-isoleucine + 2-oxoglutarate = (S)-3-methyl-2-oxopentanoate + L-glutamate [RHEA:24801]
